Pathway: Valine, leucine and isoleucine biosynthesis - Martelella sp. AD-3
KEGG pathway maad00290
Organism: Martelella sp. AD-3 (Prokaryotes > Bacteria > Alphaproteobacteria > Martelella)
Derived from the reference map by orthology, which does not show that the pathway is active here.
Class: Metabolism > Amino acid metabolism

[Valine/isoleucine biosynthesis, pyruvate => valine / 2-oxobutanoate => isoleucine (module M00019, complete in this genome)]
1. Pyruvate => (S)-2-Acetolactate. (S)-2-Acetolactate + CO2 <=> 2 Pyruvate (R00226, EC 2.2.1.6). Catalysed by acetolactate synthase I/II/III large subunit: AZF01_17485, AZF01_08175, AZF01_01005, AZF01_00310; acetolactate synthase I/III small subunit: AZF01_08180.
2. (S)-2-Acetolactate <=> 3-Hydroxy-3-methyl-2-oxobutanoic acid (R05071, EC 1.1.1.86). Catalysed by ketol-acid reductoisomerase: AZF01_10830.
3. 3-Hydroxy-3-methyl-2-oxobutanoic acid <=> (R)-2,3-Dihydroxy-3-methylbutanoate. (R)-2,3-Dihydroxy-3-methylbutanoate + NADP+ <=> 3-Hydroxy-3-methyl-2-oxobutanoic acid + NADPH + H+ (R04440, EC 1.1.1.86). Catalysed by ketol-acid reductoisomerase: AZF01_10830.
- Alternative to steps 2-3: (S)-2-Acetolactate => (R)-2,3-Dihydroxy-3-methylbutanoate. (R)-2,3-Dihydroxy-3-methylbutanoate + NADP+ <=> (S)-2-Acetolactate + NADPH + H+ (R04439, EC 1.1.1.86). Catalysed by ketol-acid reductoisomerase: AZF01_10830.
4. (R)-2,3-Dihydroxy-3-methylbutanoate => 3-Methyl-2-oxobutanoic acid. (R)-2,3-Dihydroxy-3-methylbutanoate <=> 3-Methyl-2-oxobutanoic acid + H2O (R04441, EC 4.2.1.9). Catalysed by dihydroxy-acid dehydratase: AZF01_12855.
5. 3-Methyl-2-oxobutanoic acid => L-Valine. L-Valine + 2-Oxoglutarate <=> 3-Methyl-2-oxobutanoic acid + L-Glutamate (R01214, EC 2.6.1.42). Catalysed by branched-chain amino acid aminotransferase: AZF01_13470.
6. New starting compound: 2-Oxobutanoate => (S)-2-Aceto-2-hydroxybutanoate. Pyruvate + 2-Oxobutanoate <=> (S)-2-Aceto-2-hydroxybutanoate + CO2 (R08648, EC 2.2.1.6). Catalysed by acetolactate synthase I/II/III large subunit: AZF01_17485, AZF01_08175, AZF01_01005, AZF01_00310; acetolactate synthase I/III small subunit: AZF01_08180.
7. (S)-2-Aceto-2-hydroxybutanoate <=> (R)-3-Hydroxy-3-methyl-2-oxopentanoate (R05069, EC 1.1.1.86). Catalysed by ketol-acid reductoisomerase: AZF01_10830.
8. (R)-3-Hydroxy-3-methyl-2-oxopentanoate <=> (R)-2,3-Dihydroxy-3-methylpentanoate. (R)-2,3-Dihydroxy-3-methylpentanoate + NADP+ <=> (R)-3-Hydroxy-3-methyl-2-oxopentanoate + NADPH + H+ (R05068, EC 1.1.1.86). Catalysed by ketol-acid reductoisomerase: AZF01_10830.
9. (R)-2,3-Dihydroxy-3-methylpentanoate => (S)-3-Methyl-2-oxopentanoic acid. (R)-2,3-Dihydroxy-3-methylpentanoate <=> (S)-3-Methyl-2-oxopentanoic acid + H2O (R05070, EC 4.2.1.9). Catalysed by dihydroxy-acid dehydratase: AZF01_12855.
10. (S)-3-Methyl-2-oxopentanoic acid => L-Isoleucine. L-Isoleucine + 2-Oxoglutarate <=> (S)-3-Methyl-2-oxopentanoic acid + L-Glutamate (R02199, EC 2.6.1.42). Catalysed by branched-chain amino acid aminotransferase: AZF01_13470.

[Leucine biosynthesis, 2-oxoisovalerate => 2-oxoisocaproate (module M00432, complete in this genome)]
1. 3-Methyl-2-oxobutanoic acid + Acetyl-CoA => alpha-Isopropylmalate. alpha-Isopropylmalate + CoA <=> Acetyl-CoA + 3-Methyl-2-oxobutanoic acid + H2O (R01213, EC 2.3.3.13). Catalysed by 2-isopropylmalate synthase: AZF01_08250, AZF01_02165.
2. alpha-Isopropylmalate <=> (2R,3S)-3-Isopropylmalate. alpha-Isopropylmalate <=> 2-Isopropylmaleate + H2O (R03968, EC 4.2.1.33). Catalysed by 3-isopropylmalate/(R)-2-methylmalate dehydratase large subunit: AZF01_00275; 3-isopropylmalate/(R)-2-methylmalate dehydratase small subunit: AZF01_03515. Then: (2R,3S)-3-Isopropylmalate <=> 2-Isopropylmaleate + H2O (R04001, EC 4.2.1.33). Catalysed by 3-isopropylmalate/(R)-2-methylmalate dehydratase large subunit: AZF01_00275; 3-isopropylmalate/(R)-2-methylmalate dehydratase small subunit: AZF01_03515.
3. (2R,3S)-3-Isopropylmalate => 4-Methyl-2-oxopentanoate. (2R,3S)-3-Isopropylmalate + NAD+ <=> (2S)-2-Isopropyl-3-oxosuccinate + NADH + H+ (R04426, EC 1.1.1.85). Catalysed by 3-isopropylmalate dehydrogenase: AZF01_03545. Then: 4-Methyl-2-oxopentanoate + CO2 <=> (2S)-2-Isopropyl-3-oxosuccinate (R01652). Non-enzymatic.

[Isoleucine biosynthesis, pyruvate => 2-oxobutanoate (module M00535, partly present)]
1. Pyruvate => (R)-2-Methylmalate. Reaction R07399. No gene is listed for this step.
2. (R)-2-Methylmalate => 2-Methylmaleate. (R)-2-Methylmalate <=> 2-Methylmaleate + H2O (R03896, EC 4.2.1.35). Catalysed by 3-isopropylmalate/(R)-2-methylmalate dehydratase large subunit: AZF01_00275; 3-isopropylmalate/(R)-2-methylmalate dehydratase small subunit: AZF01_03515.
3. 2-Methylmaleate => D-erythro-3-Methylmalate. 2-Methylmaleate + H2O <=> D-erythro-3-Methylmalate (R03898, EC 4.2.1.35). Catalysed by 3-isopropylmalate/(R)-2-methylmalate dehydratase large subunit: AZF01_00275; 3-isopropylmalate/(R)-2-methylmalate dehydratase small subunit: AZF01_03515.
4. D-erythro-3-Methylmalate => 2-Oxobutanoate. 2-Oxobutanoate + CO2 + NADH + H+ <=> D-erythro-3-Methylmalate + NAD+ (R00994, EC 1.1.1.85). Catalysed by 3-isopropylmalate dehydrogenase: AZF01_03545.

[Further reactions]
- L-Threonine => 2-Oxobutanoate. L-Threonine <=> 2-Oxobutanoate + Ammonia (R00996, EC 4.3.1.19). Catalysed by threonine dehydratase: AZF01_06055.
- L-Leucine <=> 4-Methyl-2-oxopentanoate. L-Leucine + 2-Oxoglutarate <=> 4-Methyl-2-oxopentanoate + L-Glutamate (R01090, EC 2.6.1.42). Catalysed by branched-chain amino acid aminotransferase: AZF01_13470.

[Modules complete in this genome]
- Valine/isoleucine biosynthesis, pyruvate => valine / 2-oxobutanoate => isoleucine (M00019)
- Isoleucine biosynthesis, threonine => 2-oxobutanoate => isoleucine (M00570)
- Leucine biosynthesis, 2-oxoisovalerate => 2-oxoisocaproate (M00432)
